Protoheme biosynthesis in Veillonella montpellierensis DNF00314

Class: Porphyrin-containing compound metabolism. Proteins placed by automatic annotation (unreviewed entries).

Member: coproporphyrinogen III oxidase (coproporphyrin-forming) (EC 1.3.3.15). Genes: HMPREF0872_02055 (A0A096AMJ7)
  coproporphyrinogen III + 3 O2 = coproporphyrin III + 3 H2O2 [RHEA:43436]
Member: coproporphyrin ferrochelatase (EC 4.99.1.9). Genes: HMPREF0872_02060 (A0A096BYS7)
  Fe-coproporphyrin III + 2 H(+) = coproporphyrin III + Fe(2+) [RHEA:49572]
